MapMan bin: Solute transport > channels > CorA family > metal cation transporter (CorA)
Species: Durio zibethinus
Database: MapMan bin assignment (PLAZA 5.0)
Identifier: 24.3.3.2
Parent bin: Solute transport > channels > CorA family

Genes assigned to this bin (4):
Duzib052G0292, Duzib132G1162, Duzib187G0551, Duzib192G0036
